Organism: Bacillus gobiensis. Proteins placed by automatic annotation (unreviewed entries).

Member: thymidylate synthase (EC 2.1.1.45). Genes: thyA (AM592_06855, A0A0M4G860)
  dUMP + (6R)-5,10-methylene-5,6,7,8-tetrahydrofolate = 7,8-dihydrofolate + dTMP [RHEA:12104]

Pathway: dTTP biosynthesis (pyrimidine metabolism) in Bacillus gobiensis.
